Mycolic acid biosynthesis in Mycobacterium [tuberculosis] TKK-01-0051

Class: Lipid metabolism. Proteins placed by automatic annotation (unreviewed entries).

Member: enoyl-[acyl-carrier-protein] reductase (NADH) (EC 1.3.1.9). Genes: K875_02481 (A0A051U3J2)
  a 2,3-saturated acyl-CoA + NAD(+) = a (2E)-enoyl-CoA + NADH + H(+) [RHEA:18177]
  a 2,3-saturated acyl-[ACP] + NAD(+) = a (2E)-enoyl-[ACP] + NADH + H(+) [RHEA:10240]
Other members. Genes: K875_03539 (A0A051TUF8), K875_03538 (A0A051TW50), K875_01295 (A0A051UIE6)
